Organism: Xylanimonas protaetiae. Proteins placed by automatic annotation (unreviewed entries).

Sub-pathway: AMP from ADP
Step 1 of 1: adenylate kinase (EC 2.7.4.3). Genes: adk (ET471_08675, A0A4P6F3I7)
  AMP + ATP = 2 ADP [RHEA:12973]

Sub-pathway: AMP from adenine
Step 1 of 1: adenine phosphoribosyltransferase (EC 2.4.2.7). Genes: apt (ET471_14665, A0A4P6F6Q6)
  AMP + diphosphate = 5-phospho-alpha-D-ribose 1-diphosphate + adenine [RHEA:16609]

Pathway: AMP biosynthesis via salvage pathway (purine metabolism) in Xylanimonas protaetiae.
